Brassinosteroid biosynthesis II

Organism: Brachypodium distachyon
Source: Plant Reactome R-BDI-1119456; GO: brassinosteroid biosynthetic process (GO:0016132)

Inferred computationally, by protein orthology, from the curated rice pathway; names of forms and residue numbers follow that pathway's proteins.

Part of: Hormone signaling, transport, and metabolism

Steps (the source gives no order):

Reaction 1: (22alpha)-hydroxy-campest-4-en-3-one+NADPH->(22alpha)-hydroxy-5alpha-campestan-3-one+NADP+
Inputs: (22alpha)-hydroxy-campest-4-en-3-one + NADPH + H+
Outputs: (22alpha)-hydroxy-5alpha-campestan-3-one + NADP+
Compartment: cytosol
Catalyst: 3-oxo-5-alpha-steroid 4-dehydrogenase, 3-oxo-5-alpha-steroid 4-dehydrogenase activity (EC 1.3.99.5)
Where:
  (22alpha)-hydroxy-campest-4-en-3-one = (22S)-22-hydroxycampest-4-en-3-one
  (22alpha)-hydroxy-5alpha-campestan-3-one = (5alpha,22S,24R)-22-hydroxyergostan-3-one
  3-oxo-5-alpha-steroid 4-dehydrogenase = any of DET2, LOC100830422, LOC100834872, Homologues of 3-oxo-5-alpha-steroid 4-dehydrogenase (LOC_OS07G06800.1)
  Homologues of 3-oxo-5-alpha-steroid 4-dehydrogenase (LOC_OS07G06800.1) = any of LOC100834375, LOC100835261

Reaction 2: campest-4-en-3-one+NADPH->(5alpha)-campestan-3-one+NADP+
Inputs: campest-4-en-3-one + NADPH + H+
Outputs: (5alpha)-campestan-3-one + NADP+
Compartment: cytosol
Catalyst: DET2, oxidoreductase activity, acting on the CH-CH group of donors, NAD or NADP as acceptor (EC 1.3.1)

Genes (5): DET2, LOC100830422, LOC100834375, LOC100834872, LOC100835261